Pyruvate metabolism in Vibrio coralliilyticus OCN014
Subsystem of EMBL GEMs Vibrio coralliilyticus OCN014, a genome-scale metabolic model of Vibrio coralliilyticus OCN014. It holds 12 reactions and 20 genes.
The model file names no subsystems; reactions are grouped by the subsystem or pathway that their identifiers have in BiGG, VMH, KEGG or MetaCyc, so a group may be only a fragment of its pathway.

1. Acetate kinase, EC 2.7.2.15
   Acetate + ATP <=> Acetyl phosphate + ADP  (cytosol)
   Genes: WP_006959100.1 or WP_038511928.1 or WP_040121507.1

2. Phosphotransacetylase, EC 2.3.1.8
   Acetyl-CoA + Phosphate <=> Acetyl phosphate + Coenzyme A  (cytosol)
   Genes: pta [WP_019278000_1] or WP_038512665.1

3. Acetyl-CoA synthetase, EC 6.2.1.1
   Acetate + ATP + Coenzyme A => Acetyl-CoA + AMP + Diphosphate  (cytosol)
   Genes: WP_038513849.1 or WP_040121453.1

4. Acetaldehyde dehydrogenase (acetylating), EC 1.2.1.10
   Acetaldehyde + Coenzyme A + Nicotinamide adenine dinucleotide <=> Acetyl-CoA + H+ + Nicotinamide adenine dinucleotide - reduced  (cytosol)
   Genes: adhE [WP_038156109_1]

5. Acetaldehyde dehydrogenase
   Acetyl-CoA + 2 H+ + 2 Nicotinamide adenine dinucleotide - reduced => Coenzyme A + Ethanol + 2 Nicotinamide adenine dinucleotide  (cytosol)
   Genes: adhE [WP_038156109_1]

6. Alcohol dehydrogenase (ethanol), EC 1.1.1.71
   Ethanol + Nicotinamide adenine dinucleotide <=> Acetaldehyde + H+ + Nicotinamide adenine dinucleotide - reduced  (cytosol)
   Genes: WP_006961299.1 or adhE [WP_038156109_1] or WP_038512455.1 or WP_038514215.1

7. Alcohol dehydrogenase  reverse rxn  acetaldehyde   ethanol, EC 1.1.1.71
   Acetaldehyde + H+ + Nicotinamide adenine dinucleotide - reduced => Ethanol + Nicotinamide adenine dinucleotide  (cytosol)
   Genes: WP_038512455.1

8. Aldose reductase (acetol)
   Acetol + H+ + Nicotinamide adenine dinucleotide phosphate - reduced => (S)-Propane-1,2-diol + Nicotinamide adenine dinucleotide phosphate  (cytosol)

9. D-lactate dehydrogenase, EC 1.1.1.28
   D-Lactate + Nicotinamide adenine dinucleotide <=> H+ + Nicotinamide adenine dinucleotide - reduced + Pyruvate  (cytosol)
   Genes: WP_038510791.1 or WP_040121729.1

10. Pyruvate formate lyase, EC 2.3.1.54
   Coenzyme A + Pyruvate => Acetyl-CoA + Formate  (cytosol)
   Genes: grcA [WP_006957983_1] or pflB [WP_006959046_1] or (grcA [WP_006957983_1] and pflA [WP_029236135_1]) or (pflB [WP_006959046_1] and pflA [WP_029236135_1]) or (grcA [WP_006957983_1] and pflB [WP_006959046_1] and pflA [WP_029236135_1])

11. Pyruvate flavodoxin oxidoreductase, EC 1.2.7.-, 1.2.7.1
   Coenzyme A + H+ + Pyruvate + Flavodoxin (oxidized) - obsolete => Acetyl-CoA + CO2 + Flavodoxin (reduced) - obsolete  (cytosol)
   Genes: (P6988_RS24665 [WP_019275886_1] and WP_038512059.1) or (WP_038512059.1 and WP_038513541.1)

12. Oxaloacetate decarboxylase, EC 4.1.1.3
   H+ + Oxaloacetate => CO2 + Pyruvate  (cytosol)
   Genes: WP_040122126.1

Genes: adhE, WP_006959100.1, WP_038511928.1, WP_040121507.1, WP_038513849.1, WP_040121453.1, WP_038512455.1, WP_006961299.1, WP_038514215.1, WP_038510791.1, WP_040121729.1, WP_040122126.1, grcA, pflB, pflA, P6988_RS24665, WP_038512059.1, WP_038513541.1, pta, WP_038512665.1